Organism: Solanum lycopersicum
Source: MapMan bin assignment (PLAZA 5.0)

Genes assigned to this bin (10):
LOC101247255, LOC101255139, LOC104644300, SFP4, SFP5, SFP6, Solyc02g005180.3, Solyc02g062750.4, Solyc02g085170.4, st3

MapMan bin: Solute transport > carrier-mediated transport > MFS superfamily > SP family > monosaccharide transporter (ERD6)
Identifier: 24.2.2.1.5
Parent bin: Solute transport > carrier-mediated transport > MFS superfamily > SP family
